A KEGG organism pathway
Organism: Mycoplasma feriruminatoris (Prokaryotes > Bacteria > Mycoplasmatota > Mycoplasma)
The steps and any description are KEGG's general ones. This genome's genes are matched to them by orthology.

Reactions
Adenylyl-[sulfur-carrier protein] => Thiocarboxy-[sulfur-carrier protein]. [Enzyme]-S-sulfanylcysteine + Adenylyl-[sulfur-carrier protein] + Reduced acceptor <=> AMP + Thiocarboxy-[sulfur-carrier protein] + [Enzyme]-cysteine + Acceptor (R07461, EC 2.8.1.4). Catalysed by tRNA uracil 4-sulfurtransferase: thiI (D500_00665).
Thiamin monophosphate => Thiamine. Thiamin monophosphate + H2O <=> Thiamine + Orthophosphate (R02135, EC 3.1.3.100). Catalysed by ribosome biogenesis GTPase / thiamine phosphate phosphatase: rsgA (D500_00638).
Thiamine => Thiamin diphosphate. ATP + Thiamine <=> AMP + Thiamin diphosphate (R00619, EC 2.7.6.2). Catalysed by thiamine pyrophosphokinase: D500_00640.
Thiamin diphosphate => Thiamin monophosphate. Thiamin diphosphate + H2O <=> Thiamin monophosphate + Orthophosphate (R00615, EC 3.6.1.-). Catalysed by ribosome biogenesis GTPase / thiamine phosphate phosphatase: rsgA.
Thiamin diphosphate => Thiamin triphosphate. Thiamin diphosphate + ADP <=> Thiamin triphosphate + AMP (R11319, EC 2.7.4.3). Catalysed by adenylate kinase: D500_00235.

This pathway is Thiamine metabolism - Mycoplasma feriruminatoris.
KEGG pathway mfer00730
Class: Metabolism > Metabolism of cofactors and vitamins
